1-deoxy-D-xylulose 5-phosphate biosynthesis in Parerythrobacter jejuensis

Class: Metabolic intermediate biosynthesis. Proteins placed by automatic annotation (unreviewed entries).

Sub-pathway: 1-deoxy-D-xylulose 5-phosphate from D-glyceraldehyde 3-phosphate and pyruvate
Step 1 of 1: 1-deoxy-D-xylulose-5-phosphate synthase (EC 2.2.1.7). Genes: dxs (GRI94_04295, A0A845ASE1)
  D-glyceraldehyde 3-phosphate + pyruvate + H(+) = 1-deoxy-D-xylulose 5-phosphate + CO2 [RHEA:12605]
